DUMP biosynthesis in Poecile atricapillus

Class: Pyrimidine metabolism. Proteins placed by automatic annotation (unreviewed entries).

Sub-pathway: dUMP from dCTP (dUTP route)
Step 2 of 2: dUTP diphosphatase (EC 3.6.1.23). Genes: Dut (POEATR_R00440, A0A7K7QGT8)
  dUTP + H2O = dUMP + diphosphate + H(+) [RHEA:10248]
